One subsystem of EMBL GEMs Alkaliphilus peptidifermentans DSM 18978, a genome-scale metabolic model of Alkaliphilus peptidifermentans DSM 18978: 3 reactions and 6 genes.
The model file names no subsystems; reactions are grouped by the subsystem or pathway that their identifiers have in BiGG, VMH, KEGG or MetaCyc, so a group may be only a fragment of its pathway.

reaction | equation | compartment | EC | gene rule | PMID
Methylglyoxal synthase | Dihydroxyacetone phosphate → Methylglyoxal + Phosphate | cytosol | 4.2.3.3 | WP_091540077.1 or WP_091540569.1 (can also be spontaneous) | -
Lactoylglutathione lyase | Reduced glutathione + Methylglyoxal → (R)-S-Lactoylglutathione | cytosol | 4.4.1.5 | WP_091542476.1 or WP_091544557.1 | -
Hydroxyacylglutathione hydrolase | H2O + (R)-S-Lactoylglutathione → Reduced glutathione + H+ + D-Lactate | cytosol | 3.1.2.6 | WP_091544129.1 or WP_091547232.1 | -

Subsystem: Methylglyoxal Metabolism